Organism: Aquirhabdus parva. Proteins placed by automatic annotation (unreviewed entries).

Member: 3-deoxy-8-phosphooctulonate synthase (EC 2.5.1.55). Genes: kdsA (HYN46_04535, A0A345P4H1)
  D-arabinose 5-phosphate + phosphoenolpyruvate + H2O = 3-deoxy-alpha-D-manno-2-octulosonate-8-phosphate + phosphate [RHEA:14053]
Member: Kdo2-lipid IVA acyltransferase (EC 2.3.1.241). Genes: lpxL (HYN46_03385, A0A345PB44)
  an alpha-Kdo-(2->4)-alpha-Kdo-(2->6)-lipid IVA + a fatty acyl-[ACP] = an alpha-Kdo-(2->4)-alpha-Kdo-(2->6)-(acyl)-lipid IVA + holo-[ACP] [RHEA:69396]

Pathway: lipopolysaccharide biosynthesis (bacterial outer membrane biogenesis) in Aquirhabdus parva.
